Pathway: Pinene, camphor and geraniol degradation - Xenorhabdus stockiae
KEGG pathway xsk00907
Organism: Xenorhabdus stockiae (Prokaryotes > Bacteria > Enterobacteria > Xenorhabdus)
Projected from a reference pathway through KEGG orthologs, so not all of it need apply to this organism.
Only part of this genome's gene assignments is listed here.
Class: Metabolism > Metabolism of terpenoids and polyketides

Reactions
* 7-Methyl-3-oxo-6-octenoyl-CoA => 5-Methylhex-4-enoyl-CoA. 7-Methyl-3-oxo-6-octenoyl-CoA + CoA <=> 5-Methylhex-4-enoyl-CoA + Acetyl-CoA (R08091, EC 2.3.1.16). Catalysed by acetyl-CoA acyltransferase: fadA (AB0856_000772), fadI (AB0856_001277).
* (2E)-5-Methylhexa-2,4-dienoyl-CoA => 3-Hydroxy-5-methylhex-4-enoyl-CoA. (2E)-5-Methylhexa-2,4-dienoyl-CoA + H2O <=> 3-Hydroxy-5-methylhex-4-enoyl-CoA (R08093, EC 4.2.1.17). Catalysed by 3-hydroxyacyl-CoA dehydrogenase / enoyl-CoA hydratase / 3-hydroxybutyryl-CoA epimerase: fadJ (AB0856_001278); 3-hydroxyacyl-CoA dehydrogenase / enoyl-CoA hydratase / 3-hydroxybutyryl-CoA epimerase / enoyl-CoA isomerase: fadB (AB0856_000773).
* 3-Hydroxy-5-methylhex-4-enoyl-CoA => 5-Methyl-3-oxo-4-hexenoyl-CoA. 3-Hydroxy-5-methylhex-4-enoyl-CoA + NAD+ <=> 5-Methyl-3-oxo-4-hexenoyl-CoA + NADH + H+ (R08094, EC 1.1.1.35). Catalysed by 3-hydroxyacyl-CoA dehydrogenase / enoyl-CoA hydratase / 3-hydroxybutyryl-CoA epimerase: fadJ; 3-hydroxyacyl-CoA dehydrogenase / enoyl-CoA hydratase / 3-hydroxybutyryl-CoA epimerase / enoyl-CoA isomerase: fadB.
* 5-Methyl-3-oxo-4-hexenoyl-CoA => 3-Methylcrotonyl-CoA. 5-Methyl-3-oxo-4-hexenoyl-CoA + CoA <=> 3-Methylcrotonyl-CoA + Acetyl-CoA (R08095, EC 2.3.1.16). Catalysed by acetyl-CoA acyltransferase: fadA, fadI.
* cis-2-Methyl-5-isopropylhexa-2,5-dienoyl-CoA => 3-Hydroxy-2,6-dimethyl-5-methylene-heptanoyl-CoA. cis-2-Methyl-5-isopropylhexa-2,5-dienoyl-CoA + H2O <=> 3-Hydroxy-2,6-dimethyl-5-methylene-heptanoyl-CoA (R06411, EC 4.2.1.17). Catalysed by 3-hydroxyacyl-CoA dehydrogenase / enoyl-CoA hydratase / 3-hydroxybutyryl-CoA epimerase: fadJ; 3-hydroxyacyl-CoA dehydrogenase / enoyl-CoA hydratase / 3-hydroxybutyryl-CoA epimerase / enoyl-CoA isomerase: fadB.
* trans-2-Methyl-5-isopropylhexa-2,5-dienoyl-CoA => 3-Hydroxy-2,6-dimethyl-5-methylene-heptanoyl-CoA. trans-2-Methyl-5-isopropylhexa-2,5-dienoyl-CoA + H2O <=> 3-Hydroxy-2,6-dimethyl-5-methylene-heptanoyl-CoA (R06412, EC 4.2.1.17). Catalysed by 3-hydroxyacyl-CoA dehydrogenase / enoyl-CoA hydratase / 3-hydroxybutyryl-CoA epimerase: fadJ; 3-hydroxyacyl-CoA dehydrogenase / enoyl-CoA hydratase / 3-hydroxybutyryl-CoA epimerase / enoyl-CoA isomerase: fadB.
